One subsystem of EMBL GEMs Actinokineospora terrae DSM 44260, a genome-scale metabolic model of Actinokineospora terrae DSM 44260: 126 reactions and 126 genes.
The model file names no subsystems; reactions are grouped by the subsystem or pathway that their identifiers have in BiGG, VMH, KEGG or MetaCyc, so a group may be only a fragment of its pathway.

1. 4-amino-4-deoxychorismate synthase, EC 2.6.1.85
   Chorismate + L-Glutamine → 4-amino-4-deoxychorismate + L-Glutamate  (cytosol)
   Genes: WP_092778934.1

2. 4-aminobenzoate synthase, EC 4.1.3.38
   4-amino-4-deoxychorismate → 4-Aminobenzoate + H+ + Pyruvate  (cytosol)
   Genes: WP_092776329.1 or WP_092778934.1 or WP_092781660.1

3. Dihydropteroate synthase, EC 2.5.1.15
   4-Aminobenzoate + 6-hydroxymethyl-dihydropterin pyrophosphate → Dihydropteroate + Diphosphate  (cytosol)
   Genes: WP_092779292.1 or WP_092785455.1

4. Dihydrofolate synthase, EC 6.3.2.17
   ATP + Dihydropteroate + L-Glutamate → ADP + 7,8-Dihydrofolate + H+ + Phosphate  (cytosol)
   Genes: WP_092777136.1

5. Dihydrofolate reductase, EC 1.5.1.3
   7,8-Dihydrofolate + H+ + NADPH ⇌ NADP+ + 5,6,7,8-Tetrahydrofolate  (cytosol)
   Genes: WP_092775068.1 or WP_092782953.1

6. 1-deoxy-D-xylulose 5-phosphate synthase, EC 2.2.1.7
   Glyceraldehyde 3-phosphate + H+ + Pyruvate → CO2 + 1-deoxy-D-xylulose 5-phosphate  (cytosol)
   Genes: WP_092782398.1

7. 1-deoxy-D-xylulose reductoisomerase, EC 1.1.1.267
   1-deoxy-D-xylulose 5-phosphate + H+ + NADPH → 2-C-methyl-D-erythritol 4-phosphate + NADP+  (cytosol)
   Genes: WP_092776490.1

8. 2-C-methyl-D-erythritol 4-phosphate cytidylyltransferase, EC 2.7.7.60
   2-C-methyl-D-erythritol 4-phosphate + CTP + H+ → 4-(cytidine 5'-diphospho)-2-C-methyl-D-erythritol + Diphosphate  (cytosol)
   Genes: WP_092779362.1

9. 4-(cytidine 5'-diphospho)-2-C-methyl-D-erythritol kinase, EC 2.7.1.148
   4-(cytidine 5'-diphospho)-2-C-methyl-D-erythritol + ATP → 2-phospho-4-(cytidine 5'-diphospho)-2-C-methyl-D-erythritol + ADP + H+  (cytosol)
   Genes: WP_092779746.1

10. 2-C-methyl-D-erythritol 2,4-cyclodiphosphate synthase, EC 4.6.1.12
   2-phospho-4-(cytidine 5'-diphospho)-2-C-methyl-D-erythritol → 2-C-methyl-D-erythritol 2,4-cyclodiphosphate + CMP  (cytosol)
   Genes: WP_092779360.1

11. 2C-methyl-D-erythritol 2,4 cyclodiphosphate dehydratase
   2-C-methyl-D-erythritol 2,4-cyclodiphosphate + NADH → 1-hydroxy-2-methyl-2-(E)-butenyl 4-diphosphate + H2O + NAD+  (cytosol)
   Genes: WP_092776484.1

12. 1-hydroxy-2-methyl-2-(E)-butenyl 4-diphosphate reductase (dmpp), EC 1.17.1.2
   H+ + 1-hydroxy-2-methyl-2-(E)-butenyl 4-diphosphate + NADH → Dimethylallyl diphosphate + H2O + NAD+  (cytosol)
   Genes: WP_092779905.1 or WP_092780747.1

13. Dimethylallyltranstransferase, EC 2.5.1.1
   Dimethylallyl diphosphate + Isopentenyl diphosphate → Geranyl diphosphate + Diphosphate  (cytosol)
   Genes: WP_092776136.1 or WP_092777510.1 or WP_092782570.1

14. Geranyltranstransferase, EC 2.5.1.10
   Geranyl diphosphate + Isopentenyl diphosphate → Farnesyl diphosphate + Diphosphate  (cytosol)
   Genes: WP_092775517.1 or WP_092777510.1 or WP_092780087.1 or WP_092782570.1

15. Octaprenyl pyrophosphate synthase, EC 2.5.1.90
   Farnesyl diphosphate + 5 Isopentenyl diphosphate → All-trans-Octaprenyl diphosphate + 5 Diphosphate  (cytosol)
   Genes: WP_092777510.1

16. 1,4-dihydroxy-2-naphthoate octaprenyltransferase
   1,4-Dihydroxy-2-naphthoate + All-trans-Octaprenyl diphosphate → 2-Demethylmenaquinone 8 + CO2 + H+ + Diphosphate  (cytosol)
   Genes: WP_092777454.1

17. S-adenosylmethione:2-demethylmenaquinone methyltransferase
   2-Demethylmenaquinone 8 + S-Adenosyl-L-methionine → S-Adenosyl-L-homocysteine + H+ + Menaquinone 8  (cytosol)
   Genes: WP_092785764.1

18. Isopentenyl-diphosphate D-isomerase, EC 5.3.3.2
   Isopentenyl diphosphate ⇌ Dimethylallyl diphosphate  (cytosol)
   Genes: WP_092775481.1 or WP_092783401.1

19. 1-hydroxy-2-methyl-2-(E)-butenyl 4-diphosphate reductase (ipdp), EC 1.17.1.2
   H+ + 1-hydroxy-2-methyl-2-(E)-butenyl 4-diphosphate + NADH → H2O + Isopentenyl diphosphate + NAD+  (cytosol)
   Genes: WP_092779905.1 or WP_092780747.1

20. Pyridoxine 5'-phosphate synthase
   1-deoxy-D-xylulose 5-phosphate + NAD+ + O-Phospho-4-hydroxy-L-threonine → CO2 + H+ + 2 H2O + NADH + Pyridoxine 5'-phosphate + Phosphate  (cytosol)

21. Pyridoxine 5'-phosphate oxidase, EC 1.4.3.5
   O2 + Pyridoxine 5'-phosphate → Hydrogen peroxide + Pyridoxal 5'-phosphate  (cytosol)
   Genes: WP_092777753.1 or WP_092779573.1

22. Alanine transaminase
   L-Alanine + Pyridoxal 5'-phosphate → Pyridoxamine 5'-phosphate + Pyruvate  (cytosol)

23. Hypothetical enyme, EC 3.1.3.74
   H2O + Pyridoxamine 5'-phosphate → Phosphate + Pyridoxamine  (cytosol)
   Genes: WP_092779526.1

24. Pyridoxamine 5'-phosphate oxidase, EC 1.4.3.5
   H2O + O2 + Pyridoxamine 5'-phosphate → Hydrogen peroxide + Ammonium + Pyridoxal 5'-phosphate  (cytosol)
   Genes: WP_092777753.1 or WP_092779573.1

25. Pyridoxal 5-phosphate phosphatase, EC 3.1.3.74
   H2O + Pyridoxal 5'-phosphate → Phosphate + Pyridoxal  (cytosol)
   Genes: WP_092779526.1 or WP_092786000.1

26. Pyridoxal kinase, EC 2.7.1.35
   ATP + Pyridoxal → ADP + H+ + Pyridoxal 5'-phosphate  (cytosol)

27. Pyridoxine 5-phosphate phosphatase, EC 3.1.3.74
   H2O + Pyridoxine 5'-phosphate → Phosphate + Pyridoxine  (cytosol)
   Genes: WP_092779526.1 or WP_092786000.1

28. Thiazole phosphate synthesis
   ATP + L-Cysteine + 1-deoxy-D-xylulose 5-phosphate + L-Tyrosine → 4-Methyl-5-(2-phosphoethyl)-thiazole + L-Alanine + AMP + CO2 + H+ + H2O + Diphosphate + 4-Hydroxy-benzyl alcohol  (cytosol)
   Genes: WP_092779432.1 or WP_092779996.1

29. Thiamine-phosphate diphosphorylase, EC 2.5.1.3
   2-Methyl-4-amino-5-hydroxymethylpyrimidine diphosphate + 4-Methyl-5-(2-phosphoethyl)-thiazole + H+ → Diphosphate + Thiamin monophosphate  (cytosol)
   Genes: WP_092779430.1

30. Thiamine-phosphate kinase, EC 2.7.4.16
   ATP + Thiamin monophosphate → ADP + Thiamine diphosphate  (cytosol)
   Genes: WP_092776639.1 or WP_092777568.1

31. 2-oxoglutarate decarboxylase, EC 4.1.1.71
   2-Oxoglutarate + H+ + Thiamine diphosphate → CO2 + Succinate semialdehyde-thiamin diphosphate anion  (cytosol)
   Genes: WP_092777466.1

32. 2-succinyl-6-hydroxy-2,4-cyclohexadiene 1-carboxylate synthase
   Isochorismate + Succinate semialdehyde-thiamin diphosphate anion → 2-Succinyl-6-hydroxy-2,4-cyclohexadiene-1-carboxylate + Pyruvate + Thiamine diphosphate  (cytosol)
   Genes: WP_092777466.1

33. O-succinylbenzoate-CoA synthase, EC 4.2.1.113
   2-Succinyl-6-hydroxy-2,4-cyclohexadiene-1-carboxylate → H2O + O-Succinylbenzoate  (cytosol)
   Genes: WP_092779488.1

34. O-succinylbenzoate-CoA ligase, EC 6.2.1.26
   ATP + CoA + O-Succinylbenzoate → AMP + Diphosphate + O-Succinylbenzoyl-CoA  (cytosol)
   Genes: WP_092774425.1 or WP_092777404.1 or WP_092777458.1

35. Naphthoate synthase, EC 4.1.3.36
   O-Succinylbenzoyl-CoA → CoA + 1,4-Dihydroxy-2-naphthoate  (cytosol)
   Genes: WP_092777462.1

36. Thiamin pyrophosphatase, EC 3.6.1.15
   H2O + Thiamine diphosphate → H+ + Phosphate + Thiamin monophosphate  (cytosol)
   Genes: WP_092786713.1

37. Gamma-glutamylcysteine synthetase, EC 6.3.2.2
   ATP + L-Cysteine + L-Glutamate → ADP + Gamma-L-Glutamyl-L-cysteine + H+ + Phosphate  (cytosol)
   Genes: WP_092780648.1

38. Glutathione synthetase, EC 6.3.2.3
   ATP + Gamma-L-Glutamyl-L-cysteine + Glycine → ADP + Reduced glutathione + H+ + Phosphate  (cytosol)

39. Glutathione oxidoreductase, EC 1.8.1.7
   Oxidized glutathione + H+ + NADPH ⇌ 2 Reduced glutathione + NADP+  (cytosol)
   Genes: WP_092777274.1

40. Glutamyl-tRNA synthetase, EC 6.1.1.24
   ATP + L-Glutamate + TRNA (Glu) → AMP + L-Glutamyl-tRNA(Glu) + Diphosphate  (cytosol)
   Genes: WP_092786336.1

41. Glutamyl-tRNA reductase, EC 1.2.1.70
   L-Glutamyl-tRNA(Glu) + H+ + NADPH → L-Glutamate 1-semialdehyde + NADP+ + TRNA (Glu)  (cytosol)
   Genes: WP_092777413.1

42. Glutamate-1-semialdehyde aminotransferase, EC 5.4.3.8
   L-Glutamate 1-semialdehyde ⇌ 5-Amino-4-oxopentanoate  (cytosol)
   Genes: WP_092774572.1 or WP_092777431.1

43. Porphobilinogen synthase, EC 4.2.1.24
   2 5-Amino-4-oxopentanoate → H+ + 2 H2O + Porphobilinogen  (cytosol)
   Genes: WP_092777419.1

44. Hydroxymethylbilane synthase, EC 4.3.1.8
   H2O + 4 Porphobilinogen → Hydroxymethylbilane + 4 Ammonium  (cytosol)
   Genes: WP_092777415.1

45. Uroporphyrinogen-III synthase, EC 4.2.1.75
   Hydroxymethylbilane → H2O + Uroporphyrinogen III  (cytosol)
   Genes: WP_092777417.1

46. Uroporphyrinogen methyltransferase, EC 2.1.1.107
   2 S-Adenosyl-L-methionine + Uroporphyrinogen III → 2 S-Adenosyl-L-homocysteine + Dihydrosirohydrochlorin + H+  (cytosol)
   Genes: WP_092776431.1

47. Sirohydrochlorin dehydrogenase (NAD), EC 1.3.1.76
   Dihydrosirohydrochlorin + NAD+ → H+ + NADH + Sirohydrochlorin  (cytosol)
   Genes: WP_092776431.1

48. Sirohydrochlorin ferrochelatase, EC 4.99.1.4
   Fe2+ + Sirohydrochlorin → 3 H+ + Siroheme  (cytosol)
   Genes: WP_092776431.1

49. SHCHD3
   Dihydrosirohydrochlorin + NAD+ → H+ + NADH + Sirohydrochlorin 2  (cytosol)
   Genes: WP_092776431.1

50. Uroporphyrinogen decarboxylase (uroporphyrinogen III), EC 4.1.1.37
   4 H+ + Uroporphyrinogen III → 4 CO2 + Coproporphyrinogen III  (cytosol)
   Genes: WP_092782434.1

51. Coproporphyrinogen oxidase (O2 required), EC 1.3.3.3
   Coproporphyrinogen III + 2 H+ + O2 → 2 CO2 + 2 H2O + Protoporphyrinogen IX  (cytosol)
   Genes: WP_092777027.1

52. Protoporphyrinogen oxidase (aerobic), EC 1.3.3.4
   1.5 O2 + Protoporphyrinogen IX → 3 H2O + Protoporphyrin  (cytosol)
   Genes: WP_092776071.1 or WP_092782437.1

53. Ferrochelatase, EC 4.99.1.1
   Fe2+ + Protoporphyrin → 2 H+ + Protoheme  (cytosol)
   Genes: WP_092780597.1

54. O-Phospho-4-hydroxy-L-threonine:2-oxoglutarate aminotransferase, EC 2.6.1.52
   L-Glutamate + 2-Oxo-3-hydroxy-4-phosphobutanoate ⇌ 2-Oxoglutarate + O-Phospho-4-hydroxy-L-threonine  (cytosol)
   Genes: WP_092779562.1

55. 4-Hydroxy-L-threonine synthase, EC 4.2.3.1
   H2O + O-Phospho-4-hydroxy-L-threonine → 4-Hydroxy-L-threonine + Phosphate  (cytosol)
   Genes: WP_092775611.1

56. 4-Hydroxy-L-threonine kinase, EC 2.7.1
   4-Hydroxy-L-threonine + ATP → ADP + H+ + O-Phospho-4-hydroxy-L-threonine  (cytosol)

57. S-adenosylmethione:2-demthylmenaquinole methyltransferase (menaquinone 8), EC 2.1.1.163
   2-Demethylmenaquinol 8 + S-Adenosyl-L-methionine → S-Adenosyl-L-homocysteine + H+ + Menaquinol 8  (cytosol)
   Genes: WP_092785764.1

58. Aspartate 1-decarboxylase, EC 4.1.1.15
   L-Aspartate + H+ → Beta-Alanine + CO2  (cytosol)
   Genes: WP_092779308.1 or WP_092782544.1

59. Pantothenate synthase, EC 6.3.2.1
   Beta-Alanine + ATP + (R)-Pantoate → AMP + H+ + (R)-Pantothenate + Diphosphate  (cytosol)
   Genes: WP_092779306.1

60. Pantothenate kinase, EC 2.7.1.33
   ATP + (R)-Pantothenate → D-4'-Phosphopantothenate + ADP + H+  (cytosol)
   Genes: WP_092775810.1 or WP_092779310.1

61. Phosphopantothenate-cysteine ligase, EC 6.3.2.5
   D-4'-Phosphopantothenate + CTP + L-Cysteine → N-((R)-4-Phosphopantothenoyl)-L-cysteine + CMP + H+ + Diphosphate  (cytosol)
   Genes: WP_092774850.1 or WP_092775015.1 or WP_092776266.1 or WP_092777386.1

62. Phosphopantothenoylcysteine decarboxylase, EC 4.1.1.36
   N-((R)-4-Phosphopantothenoyl)-L-cysteine + H+ → CO2 + Pantetheine 4'-phosphate  (cytosol)
   Genes: WP_092774850.1 or WP_092775015.1 or WP_092776266.1 or WP_092777386.1

63. Pantetheine-phosphate adenylyltransferase, EC 2.7.7.3
   ATP + H+ + Pantetheine 4'-phosphate → Dephospho-CoA + Diphosphate  (cytosol)
   Genes: WP_092776610.1

64. Dephospho-CoA kinase, EC 2.7.1.24
   ATP + Dephospho-CoA → ADP + CoA + H+  (cytosol)
   Genes: WP_092780738.1

65. L-aspartate oxidase, EC 1.5.99
   L-Aspartate + Fumarate → H+ + Iminoaspartate + Succinate  (cytosol)
   Genes: WP_092778879.1

66. Quinolinate synthase, EC 2.5.1.72
   Dihydroxyacetone phosphate + Iminoaspartate → 2 H2O + Phosphate + Quinolinate  (cytosol)
   Genes: WP_092778878.1

67. Nicotinate-nucleotide diphosphorylase (carboxylating), EC 2.4.2.19
   2 H+ + 5-Phospho-alpha-D-ribose 1-diphosphate + Quinolinate → CO2 + Nicotinate D-ribonucleotide + Diphosphate  (cytosol)
   Genes: WP_092779160.1

68. Biotin synthase (ala-L producing)
   L-Cysteine + Dethiobiotin → L-Alanine + Biotin + 2 H+  (cytosol)
   Genes: WP_092778874.1

69. Biotin synthase, EC 2.8.1.6
   Dethiobiotin + 2 Sulfur ⇌ Biotin + Hydrogen sulfide  (cytosol)
   Genes: WP_092778874.1

70. Cobinamide adenyltransferase, EC 2.5.1.17
   ATP + Cobinamide + H+ ⇌ Adenosyl cobinamide + Inorganic triphosphate  (cytosol)
   Genes: WP_092780173.1

71. Cob(I)alamin adenosyltransferase, EC 2.5.1.17
   ATP + Cob(I)alamin + H+ ⇌ Adenosylcobalamin + Inorganic triphosphate  (cytosol)
   Genes: WP_092780173.1

72. Cobinamide adenyltransferase
   ATP + Cobinamide + H2O → Adenosyl cobinamide + Phosphate + Diphosphate  (cytosol)

73. Cob(I)alamin adenosyltransferase, EC 2.5.1.17
   ATP + Cob(I)alamin + H2O → Adenosylcobalamin + Phosphate + Diphosphate  (cytosol)

74. Cyclic pyranopterin monophosphate synthase, EC 4.1.99.18
   GTP + H2O → Cyclic pyranopterin monophosphate + Diphosphate  (cytosol)
   Genes: (WP_092774586.1 and WP_092779512.1) or (WP_092778526.1 and WP_092779512.1) or (WP_092779512.1 and WP_092779522.1)

75. Molybdopterin synthase
   Cyclic pyranopterin monophosphate + Cu2+ + 2 MoaD Protein with thiocarboxylate → 5 H+ + 2 MoaD Protein with carboxylate + Molybdopterin  (cytosol)

76. Molybdopterin synthase sulfurylase
   ATP + H+ + MoaD Protein with carboxylate → MoaD Protein with bound AMP + Diphosphate  (cytosol)

77. MoaD sulfuration (nadh, assumed)
   IscS with bound sulfur + MoaD Protein with bound AMP + NADH → AMP + IscS sulfur acceptor protein + MoaD Protein with thiocarboxylate + NAD+  (cytosol)

78. ISC Cysteine desulfuration
   L-Cysteine + IscS sulfur acceptor protein → L-Alanine + IscS with bound sulfur  (cytosol)
   Genes: WP_092776741.1

79. Molybdopterin adenylyltransferase, EC 2.7.7.75
   ATP + H+ + Molybdopterin → Adenylated molybdopterin + Diphosphate  (cytosol)
   Genes: WP_092779514.1

80. Bis-molybdenum cofactor synthase
   Molybdenum cofactor + Adenylated molybdopterin → AMP + Bis-molybdenum cofactor + Cu2+  (cytosol)
   Genes: WP_092779703.1 or WP_092779999.1

81. Bis-molybdopterin guanine dinucleotide synthase (single GDP)
   Bis-molybdenum cofactor + GTP + H+ → Bis-molybdopterin mono-guanine dinucleotide + Diphosphate  (cytosol)
   Genes: WP_092780612.1

82. Bis-molybdopterin guanine dinucleotide synthase
   Bis-molybdopterin mono-guanine dinucleotide + GTP + H+ → Bis-molybdopterin guanine dinucleotide + Diphosphate  (cytosol)
   Genes: WP_092780612.1

83. Molybdenum cofactor synthase
   2 H+ + Molybdate + Adenylated molybdopterin → AMP + Cu2+ + H2O + Molybdenum cofactor  (cytosol)
   Genes: WP_092779703.1 or WP_092779999.1

84. 3,4-Dihydroxy-2-butanone-4-phosphate synthase, EC 4.1.99.12
   D-Ribulose 5-phosphate → 3,4-dihydroxy-2-butanone 4-phosphate + Formate + H+  (cytosol)

85. Riboflavin synthase, EC 2.5.1.78
   4-(1-D-Ribitylamino)-5-aminouracil + 3,4-dihydroxy-2-butanone 4-phosphate → 6,7-Dimethyl-8-(1-D-ribityl)lumazine + 2 H2O + Phosphate  (cytosol)
   Genes: WP_092780382.1 and WP_092780388.1

86. Riboflavin synthase, EC 2.5.1.9
   2 6,7-Dimethyl-8-(1-D-ribityl)lumazine → 4-(1-D-Ribitylamino)-5-aminouracil + Riboflavin  (cytosol)
   Genes: WP_092780382.1 and WP_092780388.1

87. Riboflavin kinase, EC 2.7.1.26
   ATP + Riboflavin → ADP + FMN + H+  (cytosol)
   Genes: WP_092775272.1 or WP_092778725.1

88. FMN adenylyltransferase, EC 2.7.7.2
   ATP + FMN + H+ → FAD + Diphosphate  (cytosol)
   Genes: WP_092778725.1

89. FMN reductase, EC 1.5.1.42
   FMN + H+ + NADH → Reduced FMN + NAD+  (cytosol)
   Genes: WP_092776407.1 or WP_092781681.1 or WP_092782292.1 or WP_092785279.1 or WP_092786496.1

90. FMN reductase, EC 1.5.1.39
   FMN + H+ + NADPH → Reduced FMN + NADP+  (cytosol)
   Genes: WP_092776407.1 or WP_092782292.1 or WP_092785279.1 or WP_092786496.1

91. Erythrose 4-phosphate dehydrogenase, EC 1.2.1.72
   D-Erythrose 4-phosphate + H2O + NAD+ ⇌ 4-Phospho-D-erythronate + 2 H+ + NADH  (cytosol)

92. Erythronate 4-phosphate (4per) dehydrogenase, EC 1.1.1.290
   4-Phospho-D-erythronate + NAD+ ⇌ H+ + NADH + 2-Oxo-3-hydroxy-4-phosphobutanoate  (cytosol)

93. FAD reductase, EC 1.5.1.45
   FAD + H+ + NADH → FADH2 + NAD+  (cytosol)
   Genes: WP_092782292.1

94. Fe(III) reduction
   FADH2 + 2 Fe3+ → FAD + 2 Fe2+ + 2 H+  (cytosol)
   Genes: WP_092782292.1

95. GDP diphosphokinase, EC 2.7.6.5
   ATP + GDP → AMP + H+ + Guanosine 3',5'-bis(diphosphate)  (cytosol)
   Genes: WP_092777061.1

96. Guanosine-3',5'-bis(diphosphate) 3'-diphosphatase, EC 3.1.7.2
   H2O + Guanosine 3',5'-bis(diphosphate) → GDP + Diphosphate  (cytosol)
   Genes: WP_092777061.1 or WP_092779784.1

97. Glutathione hydralase (periplasmic), EC 3.4.19, 3.4.19.13
   Reduced glutathione + H2O → Cys-Gly + L-Glutamate  (periplasm)
   Genes: WP_092776058.1

98. GTP cyclohydrolase I, EC 3.5.4.16
   GTP + H2O → 2-Amino-4-hydroxy-6-(erythro-1,2,3-trihydroxypropyl)dihydropteridine triphosphate + Formate + H+  (cytosol)
   Genes: WP_092779982.1

99. Dihydroneopterin triphosphate pyrophosphatase, EC 3.6.1.67
   2-Amino-4-hydroxy-6-(erythro-1,2,3-trihydroxypropyl)dihydropteridine triphosphate + H2O → Dihydroneopterin monophosphate + H+ + Diphosphate  (cytosol)
   Genes: WP_092774939.1 or WP_092779176.1 or WP_092785381.1 or WP_092785605.1

100. Dihydroneopterin monophosphate dephosphorylase, EC 3.6.1.-
   Dihydroneopterin monophosphate + H2O → Dihydroneopterin + Phosphate  (cytosol)
   Genes: WP_092775008.1 or WP_092775532.1 or WP_092779176.1

101. Dihydroneopterin aldolase reversible, EC 4.1.2.25
   Dihydroneopterin ⇌ 6-hydroxymethyl dihydropterin + Glycolaldehyde  (cytosol)
   Genes: WP_092779294.1

102. 6-hydroxymethyl-dihydropterin pyrophosphokinase, EC 2.7.6.3
   6-hydroxymethyl dihydropterin + ATP → 6-hydroxymethyl-dihydropterin pyrophosphate + AMP + H+  (cytosol)

103. GTP cyclohydrolase II (25drapp), EC 3.5.4.25
   GTP + 3 H2O → 2,5-Diamino-6-(ribosylamino)-4-(3H)-pyrimidinone 5'-phosphate + Formate + 2 H+ + Diphosphate  (cytosol)

104. Diaminohydroxyphosphoribosylaminopryrimidine deaminase (25drapp), EC 3.5.4.26
   2,5-Diamino-6-(ribosylamino)-4-(3H)-pyrimidinone 5'-phosphate + H+ + H2O → 5-Amino-6-(5'-phosphoribosylamino)uracil + Ammonium  (cytosol)
   Genes: WP_092780391.1

105. 5-amino-6-(5-phosphoribosylamino)uracil reductase, EC 1.1.1.193
   5-Amino-6-(5'-phosphoribosylamino)uracil + H+ + NADPH → 5-Amino-6-(5'-phosphoribitylamino)uracil + NADP+  (cytosol)
   Genes: WP_092782494.1

106. Pyrimidine phosphatase, EC 3.1.3.-
   5-Amino-6-(5'-phosphoribitylamino)uracil + H2O → 4-(1-D-Ribitylamino)-5-aminouracil + Phosphate  (cytosol)

107. GTP diphosphokinase, EC 2.7.6.5
   ATP + GTP → AMP + Guanosine 3'-diphosphate 5'-triphosphate + H+  (cytosol)
   Genes: WP_092777061.1 or WP_092779106.1

108. Guanosine 3'-diphosphate 5'-triphosphate 3'-diphosphatase, EC 3.1.7.2
   Guanosine 3'-diphosphate 5'-triphosphate + H2O → GTP + Diphosphate  (cytosol)
   Genes: WP_092779784.1

109. Hydroxymethylpyrimidine kinase (ATP), EC 2.7.1.49
   4-Amino-5-hydroxymethyl-2-methylpyrimidine + ATP → 4-Amino-2-methyl-5-phosphomethylpyrimidine + ADP + H+  (cytosol)
   Genes: WP_092779438.1 or WP_092786520.1

110. Phosphomethylpyrimidine kinase, EC 2.7.4.7
   4-Amino-2-methyl-5-phosphomethylpyrimidine + ATP → 2-Methyl-4-amino-5-hydroxymethylpyrimidine diphosphate + ADP  (cytosol)
   Genes: WP_092779438.1

111. 2-Methyl-4-amino-5-hydroxymethylpyrimidine diphosphatase
   2-Methyl-4-amino-5-hydroxymethylpyrimidine diphosphate + H2O → 4-Amino-2-methyl-5-phosphomethylpyrimidine + H+ + Phosphate  (cytosol)
   Genes: WP_092786713.1

112. Isochorismate synthase, EC 5.4.4.2
   Chorismate ⇌ Isochorismate  (cytosol)
   Genes: WP_092774702.1

113. Isochorismatase, EC 3.3.2.1
   H2O + Isochorismate → 2,3-Dihydro-2,3-dihydroxybenzoate + Pyruvate  (cytosol)
   Genes: WP_092774948.1 or WP_092775058.1

114. 2,3-dihydro-2,3-dihydroxybenzoate dehydrogenase, EC 1.3.1.28
   2,3-Dihydro-2,3-dihydroxybenzoate + NAD+ ⇌ 2,3-Dihydroxybenzoate + H+ + NADH  (cytosol)
   Genes: WP_092774701.1

115. 2,3-dihydroxybenzoate adenylate synthase, EC 2.7.7.58
   2,3-Dihydroxybenzoate + ATP + H+ → (2,3-Dihydroxybenzoyl)adenylate + Diphosphate  (cytosol)
   Genes: WP_092774703.1

116. Enterochelin synthase
   3 (2,3-Dihydroxybenzoyl)adenylate + 3 L-seryl-AMP → 6 AMP + Enterochelin + 9 H+  (cytosol)
   Genes: WP_092778180.1

117. 3-methyl-2-oxobutanoate hydroxymethyltransferase, EC 2.1.2.11
   3-Methyl-2-oxobutanoate + H2O + 5,10-Methylenetetrahydrofolate → 2-Dehydropantoate + 5,6,7,8-Tetrahydrofolate  (cytosol)
   Genes: WP_092785262.1

118. 2-dehydropantoate 2-reductase, EC 1.1.1.169
   2-Dehydropantoate + H+ + NADPH → NADP+ + (R)-Pantoate  (cytosol)

119. NAD diphosphatase, EC 3.6.1.9
   H2O + NAD+ → AMP + 2 H+ + NMN  (cytosol)
   Genes: WP_092776705.1 or WP_092780133.1 or WP_092785303.1

120. NMN nucleosidase, EC 3.2.2.14
   H2O + NMN → H+ + Nicotinamide + Alpha-D-Ribose 5-phosphate  (cytosol)

121. Nicotinamidase, EC 3.5.1.19
   H2O + Nicotinamide → Nicotinate + Ammonium  (cytosol)
   Genes: WP_092775062.1 or WP_092783636.1 or WP_092785628.1

122. NAD kinase, EC 2.7.1.23
   ATP + NAD+ → ADP + H+ + NADP+  (cytosol)
   Genes: WP_092774936.1

123. NAD synthase (nh3), EC 6.3.1.5
   ATP + Deamino-NAD+ + Ammonium → AMP + H+ + NAD+ + Diphosphate  (cytosol)
   Genes: WP_092785259.1

124. Nmn hydrolysis, EC 3.1.3.5
   H2O + NMN → Phosphate + N Ribosylnicotinamide C11H15N2O5  (extracellular space)
   Genes: WP_092775648.1

125. Ribosylnicotinamide kinase, EC 2.7.1.22
   ATP + N Ribosylnicotinamide C11H15N2O5 → ADP + H+ + NMN  (cytosol)
   Genes: WP_092775752.1

126. (L-seryl)adenylate synthase
   ATP + H+ + L-Serine ⇌ Diphosphate + L-seryl-AMP  (cytosol)
   Genes: WP_092782691.1

Subsystem: Cofactor and Prosthetic Group Biosynthesis